UDP-N-acetyl-alpha-D-glucosamine biosynthesis in Marininema halotolerans

Class: Nucleotide-sugar biosynthesis. Proteins placed by automatic annotation (unreviewed entries).

Sub-pathway: UDP-N-acetyl-alpha-D-glucosamine from N-acetyl-alpha-D-glucosamine 1-phosphate
Step 1 of 1: UDP-N-acetylglucosamine diphosphorylase (EC 2.7.7.23); glucosamine-1-phosphate N-acetyltransferase (EC 2.3.1.157). Genes: glmU (SAMN05444972_109158, A0A1I6TC45)
  N-acetyl-alpha-D-glucosamine 1-phosphate + UTP + H(+) = UDP-N-acetyl-alpha-D-glucosamine + diphosphate [RHEA:13509]
  alpha-D-glucosamine 1-phosphate + acetyl-CoA = N-acetyl-alpha-D-glucosamine 1-phosphate + CoA + H(+) [RHEA:13725]
